# Butanoate metabolism - Sphingopyxis alaskensis
KEGG pathway sal00650
Organism: Sphingopyxis alaskensis (Prokaryotes > Bacteria > Alphaproteobacteria > Sphingopyxis)
Derived from the reference map by orthology, which does not show that the pathway is active here.
Class: Metabolism > Carbohydrate metabolism

Reactions:
* Acetyl-CoA <=> Acetoacetyl-CoA. 2 Acetyl-CoA <=> CoA + Acetoacetyl-CoA (R00238, EC 2.3.1.9). Catalysed by acetyl-CoA C-acetyltransferase: Sala_1637, Sala_1809, Sala_2896, Sala_3158, Sala_0781, Sala_1006, Sala_1244, Sala_0110, Sala_1005, Sala_2162.
* Acetoacetate <=> (R)-3-Hydroxybutanoate. (R)-3-Hydroxybutanoate + NAD+ <=> Acetoacetate + NADH + H+ (R01361, EC 1.1.1.30). Catalysed by 3-hydroxybutyrate dehydrogenase: Sala_0938.
* Succinate semialdehyde => Succinate. Succinate semialdehyde + NAD+ + H2O <=> Succinate + NADH + H+ (R00713, EC 1.2.1.16). Catalysed by succinate-semialdehyde dehydrogenase / glutarate-semialdehyde dehydrogenase: Sala_2116.
* Succinate semialdehyde => Succinate. Succinate semialdehyde + NADP+ + H2O <=> Succinate + NADPH + H+ (R00714, EC 1.2.1.16, 1.2.1.79). Catalysed by succinate-semialdehyde dehydrogenase / glutarate-semialdehyde dehydrogenase: Sala_2116.
* Acetoacetate <=> Acetoacetyl-CoA. Succinyl-CoA + Acetoacetate <=> Succinate + Acetoacetyl-CoA (R00410, EC 2.8.3.5). Catalysed by 3-oxoacid CoA-transferase subunit A: Sala_2123; 3-oxoacid CoA-transferase subunit B: Sala_2124.
* Succinate <=> Fumarate. Quinone + Succinate <=> Hydroquinone + Fumarate (R02164, EC 1.3.5.1). Catalysed by succinate dehydrogenase flavoprotein subunit: Sala_3032; succinate dehydrogenase iron-sulfur subunit: Sala_2234; succinate dehydrogenase cytochrome b subunit: Sala_3030; succinate dehydrogenase membrane anchor subunit: Sala_3031.
* Pyruvate => (S)-2-Acetolactate. (S)-2-Acetolactate + CO2 <=> 2 Pyruvate (R00226, EC 2.2.1.6). Catalysed by acetolactate synthase I/II/III large subunit: Sala_1470, Sala_0639; acetolactate synthase I/III small subunit: Sala_1471.
* Pyruvate => Acetyl-CoA. 2 Reduced ferredoxin + Acetyl-CoA + CO2 + 2 H+ <=> 2 Oxidized ferredoxin + Pyruvate + CoA (R01196, EC 1.2.7.11). Catalysed by 2-oxoglutarate/2-oxoacid ferredoxin oxidoreductase subunit alpha: Sala_1548; 2-oxoglutarate/2-oxoacid ferredoxin oxidoreductase subunit beta: Sala_1547.
* Crotonoyl-CoA <=> (S)-3-Hydroxybutanoyl-CoA. (S)-3-Hydroxybutanoyl-CoA <=> Crotonoyl-CoA + H2O (R03026, EC 4.2.1.17). Catalysed by enoyl-CoA hydratase: Sala_3055.
* (S)-3-Hydroxybutanoyl-CoA <=> Acetoacetyl-CoA. (S)-3-Hydroxybutanoyl-CoA + NAD+ <=> Acetoacetyl-CoA + NADH + H+ (R01975, EC 1.1.1.35). Catalysed by 3-hydroxyacyl-CoA dehydrogenase: Sala_3068.
* (S)-3-Hydroxybutanoyl-CoA <=> Acetoacetyl-CoA. (S)-3-Hydroxybutanoyl-CoA + NADP+ <=> Acetoacetyl-CoA + NADPH + H+ (R01976, EC 1.1.1.157). Catalysed by 3-hydroxybutyryl-CoA dehydrogenase: Sala_3089.
* (R)-3-Hydroxybutanoyl-CoA <=> Acetoacetyl-CoA. (R)-3-Hydroxybutanoyl-CoA + NADP+ <=> Acetoacetyl-CoA + NADPH + H+ (R01977, EC 1.1.1.36). Catalysed by acetoacetyl-CoA reductase: Sala_2255.
* (R)-3-Hydroxybutanoyl-CoA <=> Poly-beta-hydroxybutyrate. n (R)-3-Hydroxybutanoyl-CoA <=> Poly-beta-hydroxybutyrate + n CoA (R04254, EC 2.3.1.304). Catalysed by poly[(R)-3-hydroxyalkanoate] polymerase subunit PhaC: Sala_0505.
* Poly-beta-hydroxybutyrate <=> (R)-3-((R)-3-Hydroxybutanoyloxy)butanoate. Poly-beta-hydroxybutyrate + H2O <=> Poly[(R)-3-hydroxybutanoate]x + (R)-3-((R)-3-Hydroxybutanoyloxy)butanoate (R05118, EC 3.1.1.75). Catalysed by poly(3-hydroxybutyrate) depolymerase: Sala_1984.
* Maleic acid <=> Fumarate (R01087, EC 5.2.1.1). Catalysed by maleate isomerase: Sala_1385.
